Regulon: Zpz_sc01388.1.g00120.1.am.mk targets (part 2 of 3)
Species: Zoysia pacifica
Database: PlantRegMap
Method: promoter motif matches that lie in conserved elements or pass the FunTFBS conservation filter

Targets with a motif in a conserved element, continued:
Zpz_sc04553.1.g00030.1.sm.mk, Zpz_sc00556.1.g00180.1.sm.mk, Zpz_sc02705.1.g00060.1.am.mk, Zpz_sc00104.1.g00670.1.sm.mk, Zpz_sc02188.1.g00050.1.sm.mkhc, Zpz_sc01547.1.g00110.1.am.mk, Zpz_sc00506.1.g00170.1.am.mk, Zpz_sc02400.1.g00050.1.sm.mk, Zpz_sc03955.1.g00010.1.am.mk, Zpz_sc00900.1.g00180.1.am.mkhc, Zpz_sc00060.1.g00040.1.sm.mkhc, Zpz_sc00148.1.g00230.1.am.mkhc, Zpz_sc01071.1.g00070.1.am.mk, Zpz_sc00859.1.g00060.1.sm.mk, Zpz_sc00067.1.g00270.1.sm.mk, Zpz_sc03090.1.g00040.1.sm.mk, Zpz_sc04242.1.g00010.1.am.mk, Zpz_sc02458.1.g00070.1.sm.mk, Zpz_sc03590.1.g00070.1.sm.mkhc, Zpz_sc00234.1.g00150.1.sm.mkhc, Zpz_sc00375.1.g00150.1.sm.mkhc, Zpz_sc00782.1.g00060.1.sm.mkhc, Zpz_sc03628.1.g00020.1.sm.mkhc, Zpz_sc04886.1.g00010.1.sm.mk, Zpz_sc01680.1.g00080.1.am.mk,
Zpz_sc00013.1.g00540.1.sm.mkhc, Zpz_sc00385.1.g00310.1.sm.mkhc, Zpz_sc01159.1.g00170.1.sm.mkhc, Zpz_sc01517.1.g00030.1.sm.mkhc, Zpz_sc02089.1.g00080.1.sm.mkhc, Zpz_sc00336.1.g00010.1.am.mkhc, Zpz_sc00329.1.g00150.1.am.mk, Zpz_sc02587.1.g00090.1.sm.mk, Zpz_sc03521.1.g00010.1.sm.mkhc, Zpz_sc04654.1.g00010.1.sm.mk, Zpz_sc01862.1.g00030.1.sm.mk, Zpz_sc00036.1.g01020.1.sm.mkhc, Zpz_sc00702.1.g00090.1.sm.mkhc, Zpz_sc00004.1.g00330.1.sm.mkhc, Zpz_sc00004.1.g01700.1.sm.mk, Zpz_sc00330.1.g00210.1.sm.mk, Zpz_sc00318.1.g00030.1.am.mkhc, Zpz_sc01012.1.g00140.1.am.mk, Zpz_sc00045.1.g00450.1.am.mkhc, Zpz_sc00699.1.g00060.1.sm.mk, Zpz_sc00298.1.g00360.1.sm.mk, Zpz_sc02741.1.g00060.1.sm.mkhc, Zpz_sc03102.1.g00030.1.am.mkhc, Zpz_sc00541.1.g00060.1.sm.mk, Zpz_sc00365.1.g00180.1.sm.mkhc,
Zpz_sc03810.1.g00010.1.sm.mk, Zpz_sc01165.1.g00190.1.am.mkhc, Zpz_sc03643.1.g00020.1.sm.mk, Zpz_sc00109.1.g00410.1.am.mk, Zpz_sc00338.1.g00120.1.sm.mkhc, Zpz_sc00121.1.g00430.1.sm.mkhc, Zpz_sc00050.1.g00610.1.am.mk, Zpz_sc01248.1.g00250.1.sm.mk, Zpz_sc00709.1.g00230.1.sm.mk, Zpz_sc00443.1.g00230.1.sm.mkhc, Zpz_sc01248.1.g00260.1.am.mk, Zpz_sc00838.1.g00020.1.sm.mkhc, Zpz_sc00945.1.g00020.1.am.mkhc, Zpz_sc00912.1.g00240.1.sm.mkhc, Zpz_sc00188.1.g00510.1.sm.mkhc, Zpz_sc00876.1.g00090.1.sm.mk, Zpz_sc00314.1.g00040.1.sm.mk, Zpz_sc01141.1.g00070.1.sm.mkhc, Zpz_sc02752.1.g00060.1.sm.mkhc, Zpz_sc02254.1.g00080.1.am.mkhc, Zpz_sc01506.1.g00040.1.am.mkhc, Zpz_sc01023.1.g00050.1.sm.mkhc, Zpz_sc00578.1.g00070.1.sm.mkhc, Zpz_sc00858.1.g00180.1.am.mkhc, Zpz_sc01531.1.g00030.1.am.mk,
Zpz_sc01937.1.g00090.1.sm.mk, Zpz_sc02375.1.g00040.1.sm.mkhc, Zpz_sc00592.1.g00080.1.sm.mkhc, Zpz_sc00021.1.g00670.1.sm.mkhc, Zpz_sc00443.1.g00160.1.sm.mkhc, Zpz_sc00056.1.g00230.1.sm.mk, Zpz_sc00459.1.g00190.1.sm.mkhc, Zpz_sc03950.1.g00010.1.sm.mk, Zpz_sc00966.1.g00280.1.sm.mkhc, Zpz_sc03668.1.g00080.1.am.mk, Zpz_sc00039.1.g00620.1.sm.mkhc, Zpz_sc00843.1.g00170.1.am.mk, Zpz_sc01420.1.g00040.1.sm.mk, Zpz_sc01345.1.g00080.1.sm.mkhc, Zpz_sc01527.1.g00110.1.sm.mkhc, Zpz_sc00289.1.g00070.1.sm.mkhc, Zpz_sc02702.1.g00060.1.sm.mk, Zpz_sc00392.1.g00090.1.am.mkhc, Zpz_sc00951.1.g00050.1.sm.mkhc, Zpz_sc04037.1.g00050.1.sm.mkhc, Zpz_sc02600.1.g00090.1.am.mk, Zpz_sc00030.1.g00440.1.am.mk, Zpz_sc04088.1.g00060.1.sm.mk, Zpz_sc03049.1.g00020.1.sm.mkhc, Zpz_sc00733.1.g00230.1.am.mk,
Zpz_sc02779.1.g00060.1.sm.mkhc, Zpz_sc04017.1.g00040.1.am.mk, Zpz_sc04497.1.g00010.1.sm.mkhc, Zpz_sc02569.1.g00020.1.am.mk, Zpz_sc03448.1.g00070.1.sm.mkhc, Zpz_sc02157.1.g00040.1.sm.mkhc, Zpz_sc00046.1.g00310.1.am.mk, Zpz_sc00823.1.g00090.1.am.mk, Zpz_sc01096.1.g00130.1.sm.mk, Zpz_sc00533.1.g00290.1.am.mk, Zpz_sc01302.1.g00040.1.am.mkhc, Zpz_sc03491.1.g00040.1.am.mk, Zpz_sc01496.1.g00080.1.sm.mkhc, Zpz_sc02782.1.g00060.1.am.mk, Zpz_sc00017.1.g00250.1.sm.mkhc, Zpz_sc00915.1.g00010.1.am.mk, Zpz_sc00887.1.g00080.1.sm.mkhc, Zpz_sc00888.1.g00090.1.sm.mk, Zpz_sc00077.1.g00850.1.sm.mkhc, Zpz_sc00887.1.g00110.1.sm.mk, Zpz_sc01555.1.g00100.1.sm.mk, Zpz_sc01596.1.g00070.1.sm.mkhc, Zpz_sc01201.1.g00090.1.am.mk, Zpz_sc01314.1.g00080.1.sm.mk, Zpz_sc03981.1.g00060.1.sm.mk,
Zpz_sc01109.1.g00180.1.am.mk, Zpz_sc00318.1.g00280.1.sm.mkhc, Zpz_sc03501.1.g00050.1.sm.mk, Zpz_sc00501.1.g00100.1.sm.mkhc, Zpz_sc01844.1.g00050.1.am.mk, Zpz_sc01016.1.g00050.1.sm.mkhc, Zpz_sc03059.1.g00040.1.sm.mk, Zpz_sc02386.1.g00010.1.sm.mkhc, Zpz_sc00549.1.g00180.1.sm.mk, Zpz_sc01681.1.g00050.1.sm.mk, Zpz_sc01046.1.g00070.1.am.mk, Zpz_sc00148.1.g00320.1.sm.mk, Zpz_sc00727.1.g00120.1.sm.mk, Zpz_sc01637.1.g00170.1.sm.mkhc, Zpz_sc02895.1.g00070.1.sm.mk, Zpz_sc01496.1.g00020.1.am.mk, Zpz_sc00265.1.g00040.1.sm.mkhc, Zpz_sc02785.1.g00030.1.am.mk, Zpz_sc01927.1.g00070.1.sm.mkhc, Zpz_sc05178.1.g00010.1.sm.mk, Zpz_sc00045.1.g00210.1.sm.mk, Zpz_sc00940.1.g00190.1.sm.mkhc, Zpz_sc01468.1.g00110.1.sm.mkhc, Zpz_sc03070.1.g00030.1.am.mk, Zpz_sc05182.1.g00030.1.sm.mkhc,
Zpz_sc01217.1.g00010.1.sm.mkhc, Zpz_sc00148.1.g00120.1.sm.mkhc, Zpz_sc01305.1.g00020.1.es.mkhc, Zpz_sc00004.1.g00880.1.sm.mk, Zpz_sc05096.1.g00030.1.sm.mk, Zpz_sc00298.1.g00160.1.sm.mkhc, Zpz_sc00817.1.g00290.1.am.mk, Zpz_sc00916.1.g00210.1.sm.mkhc, Zpz_sc01466.1.g00150.1.am.mkhc, Zpz_sc01240.1.g00160.1.sm.mkhc, Zpz_sc02065.1.g00010.1.am.mk, Zpz_sc01750.1.g00090.1.am.mk, Zpz_sc00671.1.g00220.1.am.mk, Zpz_sc03823.1.g00020.1.sm.mkhc, Zpz_sc00854.1.g00070.1.sm.mkhc, Zpz_sc00013.1.g00110.1.sm.mkhc, Zpz_sc00889.1.g00260.1.sm.mk, Zpz_sc01057.1.g00100.1.am.mk, Zpz_sc01446.1.g00030.1.sm.mk, Zpz_sc01107.1.g00040.1.sm.mkhc, Zpz_sc02493.1.g00120.1.sm.mkhc, Zpz_sc03060.1.g00070.1.sm.mkhc, Zpz_sc03060.1.g00030.1.am.mk, Zpz_sc03558.1.g00020.1.am.mk, Zpz_sc00412.1.g00290.1.sm.mk,
Zpz_sc01160.1.g00210.1.am.mk, Zpz_sc00048.1.g00200.1.sm.mk, Zpz_sc01272.1.g00150.1.sm.mkhc, Zpz_sc04311.1.g00050.1.am.mk, Zpz_sc00029.1.g00730.1.sm.mkhc, Zpz_sc02290.1.g00020.1.sm.mkhc, Zpz_sc00717.1.g00200.1.sm.mkhc, Zpz_sc00200.1.g00260.1.sm.mkhc, Zpz_sc00606.1.g00020.1.sm.mkhc, Zpz_sc00297.1.g00180.1.am.mk, Zpz_sc01160.1.g00190.1.sm.mk, Zpz_sc02702.1.g00050.1.am.mkhc, Zpz_sc01708.1.g00030.1.am.mk, Zpz_sc00271.1.g00150.1.am.mk, Zpz_sc01486.1.g00010.1.sm.mkhc, Zpz_sc00168.1.g00030.1.sm.mkhc, Zpz_sc01309.1.g00030.1.sm.mk, Zpz_sc02036.1.g00080.1.sm.mkhc, Zpz_sc04426.1.g00030.1.am.mkhc, Zpz_sc00033.1.g00370.1.am.mk, Zpz_sc00155.1.g00190.1.sm.mk, Zpz_sc02302.1.g00040.1.am.mk, Zpz_sc02400.1.g00140.1.am.mk, Zpz_sc00857.1.g00170.1.am.mk, Zpz_sc00714.1.g00190.1.am.mkhc,
Zpz_sc00831.1.g00220.1.am.mk, Zpz_sc00088.1.g00230.1.sm.mkhc, Zpz_sc03794.1.g00010.1.sm.mkhc, Zpz_sc00148.1.g00560.1.sm.mk, Zpz_sc03946.1.g00060.1.sm.mkhc, Zpz_sc01292.1.g00200.1.sm.mk, Zpz_sc00699.1.g00310.1.am.mk, Zpz_sc01524.1.g00090.1.am.mk, Zpz_sc00382.1.g00050.1.sm.mkhc, Zpz_sc00172.1.g00140.1.am.mk, Zpz_sc00419.1.g00020.1.am.mk, Zpz_sc04684.1.g00010.1.am.mk, Zpz_sc00072.1.g00270.1.am.mkhc, Zpz_sc00068.1.g00350.1.am.mkhc, Zpz_sc01662.1.g00210.1.am.mk, Zpz_sc00926.1.g00040.1.sm.mkhc, Zpz_sc00521.1.g00140.1.sm.mk, Zpz_sc03477.1.g00060.1.sm.mk, Zpz_sc00368.1.g00140.1.sm.mk, Zpz_sc00990.1.g00130.1.sm.mk, Zpz_sc02670.1.g00040.1.sm.mkhc, Zpz_sc01614.1.g00160.1.sm.mkhc, Zpz_sc00151.1.g00030.1.am.mk, Zpz_sc00888.1.g00160.1.sm.mk, Zpz_sc00376.1.g00130.1.am.mkhc,
Zpz_sc00382.1.g00070.1.sm.mkhc, Zpz_sc01243.1.g00040.1.am.mk, Zpz_sc00016.1.g01340.1.am.mk, Zpz_sc00302.1.g00160.1.am.mk, Zpz_sc01422.1.g00090.1.sm.mk, Zpz_sc00365.1.g00160.1.sm.mkhc, Zpz_sc01925.1.g00100.1.am.mk, Zpz_sc00021.1.g00450.1.am.mk, Zpz_sc00197.1.g00370.1.sm.mk, Zpz_sc04600.1.g00030.1.am.mk, Zpz_sc01272.1.g00220.1.sm.mk, Zpz_sc00057.1.g00190.1.sm.mk, Zpz_sc01236.1.g00080.1.am.mk, Zpz_sc00045.1.g00410.1.sm.mk, Zpz_sc00465.1.g00200.1.sm.mk, Zpz_sc01591.1.g00210.1.sm.mk, Zpz_sc00053.1.g00360.1.sm.mkhc, Zpz_sc01966.1.g00030.1.sm.mk, Zpz_sc01485.1.g00170.1.am.mk, Zpz_sc01773.1.g00110.1.sm.mk, Zpz_sc01720.1.g00200.1.es.mkhc, Zpz_sc00406.1.g00250.1.sm.mk, Zpz_sc00017.1.g00150.1.sm.mkhc, Zpz_sc00633.1.g00380.1.sm.mkhc, Zpz_sc01405.1.g00080.1.sm.mk,
Zpz_sc01055.1.g00060.1.sm.mk, Zpz_sc00528.1.g00030.1.am.mk, Zpz_sc00037.1.g00190.1.sm.mkhc, Zpz_sc00628.1.g00120.1.sm.mk, Zpz_sc01008.1.g00050.1.am.mk, Zpz_sc00194.1.g00460.1.am.mk, Zpz_sc00999.1.g00030.1.sm.mk, Zpz_sc01020.1.g00080.1.am.mk, Zpz_sc00586.1.g00200.1.sm.mkhc, Zpz_sc00903.1.g00070.1.sm.mk, Zpz_sc02207.1.g00040.1.sm.mkhc, Zpz_sc00194.1.g00130.1.sm.mkhc, Zpz_sc00234.1.g00210.1.am.mk, Zpz_sc00026.1.g00820.1.am.mkhc, Zpz_sc00644.1.g00140.1.sm.mk, Zpz_sc05023.1.g00010.1.am.mk, Zpz_sc02389.1.g00080.1.am.mk, Zpz_sc00717.1.g00060.1.sm.mkhc, Zpz_sc01200.1.g00080.1.es.mkhc, Zpz_sc00433.1.g00240.1.am.mk, Zpz_sc00838.1.g00260.1.sm.mkhc, Zpz_sc01211.1.g00090.1.sm.mk, Zpz_sc02958.1.g00010.1.sm.mkhc, Zpz_sc04330.1.g00040.1.am.mk, Zpz_sc00370.1.g00010.1.sm.mkhc,
Zpz_sc02887.1.g00050.1.am.mk, Zpz_sc03530.1.g00080.1.sm.mkhc, Zpz_sc01278.1.g00170.1.sm.mk, Zpz_sc04707.1.g00050.1.am.mk, Zpz_sc00365.1.g00100.1.am.mk, Zpz_sc04589.1.g00010.1.sm.mkhc, Zpz_sc02473.1.g00040.1.sm.mkhc, Zpz_sc01057.1.g00150.1.sm.mk, Zpz_sc01379.1.g00100.1.am.mk, Zpz_sc01200.1.g00100.1.sm.mkhc, Zpz_sc03669.1.g00030.1.am.mkhc, Zpz_sc00738.1.g00190.1.am.mk, Zpz_sc00858.1.g00210.1.am.mkhc, Zpz_sc00563.1.g00300.1.sm.mkhc, Zpz_sc00931.1.g00150.1.sm.mk, Zpz_sc01179.1.g00240.1.am.mk, Zpz_sc01680.1.g00190.1.am.mk, Zpz_sc03260.1.g00020.1.am.mk, Zpz_sc04592.1.g00020.1.sm.mkhc, Zpz_sc00112.1.g00080.1.am.mk, Zpz_sc00713.1.g00230.1.am.mk, Zpz_sc01687.1.g00150.1.sm.mkhc, Zpz_sc00074.1.g00690.1.sm.mk, Zpz_sc05000.1.g00050.1.am.mk, Zpz_sc00033.1.g00470.1.am.mk,
Zpz_sc00259.1.g00470.1.sm.mk, Zpz_sc02869.1.g00030.1.am.mkhc, Zpz_sc00793.1.g00030.1.am.mk, Zpz_sc02317.1.g00140.1.am.mk, Zpz_sc00694.1.g00110.1.sm.mkhc, Zpz_sc00590.1.g00140.1.sm.mkhc, Zpz_sc01559.1.g00160.1.sm.mk, Zpz_sc00471.1.g00260.1.am.mkhc, Zpz_sc00893.1.g00180.1.sm.mk, Zpz_sc02025.1.g00090.1.sm.mkhc, Zpz_sc00228.1.g00170.1.am.mk, Zpz_sc01283.1.g00110.1.am.mk, Zpz_sc00403.1.g00220.1.sm.mkhc, Zpz_sc00192.1.g00430.1.sm.mk, Zpz_sc00097.1.g00540.1.sm.mkhc, Zpz_sc01255.1.g00020.1.sm.mkhc, Zpz_sc01680.1.g00060.1.am.mk, Zpz_sc00636.1.g00330.1.am.mk, Zpz_sc01334.1.g00090.1.sm.mkhc, Zpz_sc02734.1.g00080.1.am.mk, Zpz_sc02364.1.g00080.1.am.mk, Zpz_sc00648.1.g00120.1.am.mk, Zpz_sc02357.1.g00030.1.sm.mk, Zpz_sc01425.1.g00040.1.am.mk, Zpz_sc00115.1.g00580.1.am.mk,
Zpz_sc00276.1.g00280.1.am.mk, Zpz_sc00313.1.g00220.1.sm.mkhc, Zpz_sc00079.1.g00330.1.sm.mkhc, Zpz_sc00964.1.g00260.1.sm.mk, Zpz_sc00621.1.g00070.1.sm.mkhc, Zpz_sc01982.1.g00100.1.am.mk, Zpz_sc04553.1.g00020.1.am.mk, Zpz_sc01414.1.g00120.1.sm.mkhc, Zpz_sc02986.1.g00090.1.am.mk, Zpz_sc02664.1.g00050.1.sm.mkhc, Zpz_sc01751.1.g00010.1.sm.mkhc, Zpz_sc03480.1.g00010.1.am.mk, Zpz_sc03941.1.g00020.1.sm.mk, Zpz_sc03125.1.g00010.1.sm.mkhc, Zpz_sc00206.1.g00390.1.am.mk, Zpz_sc00001.1.g01400.1.am.mk, Zpz_sc00258.1.g00260.1.am.mk, Zpz_sc00079.1.g00610.1.sm.mk, Zpz_sc00011.1.g00270.1.am.mkhc, Zpz_sc00794.1.g00110.1.am.mk, Zpz_sc00095.1.g00500.1.sm.mkhc, Zpz_sc03448.1.g00090.1.sm.mk, Zpz_sc00622.1.g00090.1.am.mk, Zpz_sc01591.1.g00090.1.sm.mkhc, Zpz_sc00313.1.g00160.1.sm.mkhc,
Zpz_sc02069.1.g00030.1.sm.mkhc, Zpz_sc03018.1.g00040.1.am.mk, Zpz_sc04120.1.g00020.1.sm.mkhc, Zpz_sc02620.1.g00010.1.sm.mk, Zpz_sc01655.1.g00100.1.am.mk, Zpz_sc02179.1.g00020.1.sm.mkhc, Zpz_sc01536.1.g00140.1.sm.mk, Zpz_sc01922.1.g00020.1.sm.mk, Zpz_sc00636.1.g00070.1.sm.mk, Zpz_sc02980.1.g00060.1.sm.mkhc, Zpz_sc01521.1.g00080.1.sm.mkhc, Zpz_sc01555.1.g00070.1.sm.mkhc, Zpz_sc01375.1.g00020.1.sm.mkhc, Zpz_sc04908.1.g00020.1.am.mk, Zpz_sc01647.1.g00190.1.sm.mkhc, Zpz_sc00020.1.g00140.1.sm.mkhc, Zpz_sc03312.1.g00020.1.am.mk, Zpz_sc00050.1.g00460.1.am.mk, Zpz_sc00084.1.g00370.1.es.mkhc, Zpz_sc00879.1.g00060.1.sm.mkhc, Zpz_sc02768.1.g00010.1.sm.mkhc, Zpz_sc02621.1.g00050.1.am.mk, Zpz_sc00209.1.g00060.1.sm.mkhc, Zpz_sc00991.1.g00100.1.sm.mk, Zpz_sc01222.1.g00190.1.sm.mkhc,
Zpz_sc00001.1.g01410.1.am.mkhc, Zpz_sc00851.1.g00210.1.sm.mk, Zpz_sc00927.1.g00070.1.am.mk, Zpz_sc00448.1.g00220.1.sm.mk, Zpz_sc02955.1.g00050.1.am.mk, Zpz_sc00528.1.g00170.1.sm.mkhc, Zpz_sc01610.1.g00140.1.am.mkhc, Zpz_sc00097.1.g00060.1.sm.mk, Zpz_sc02148.1.g00060.1.am.mk, Zpz_sc02720.1.g00090.1.am.mk, Zpz_sc00251.1.g00310.1.am.mk, Zpz_sc04601.1.g00010.1.sm.mkhc, Zpz_sc01887.1.g00060.1.sm.mkhc, Zpz_sc00029.1.g00660.1.sm.mk, Zpz_sc04043.1.g00060.1.am.mk, Zpz_sc02593.1.g00120.1.am.mk, Zpz_sc00564.1.g00040.1.am.mk, Zpz_sc01525.1.g00060.1.sm.mk, Zpz_sc02210.1.g00090.1.sm.mkhc, Zpz_sc00120.1.g00550.1.am.mkhc, Zpz_sc00234.1.g00450.1.sm.mk, Zpz_sc00055.1.g00260.1.sm.mkhc, Zpz_sc01013.1.g00100.1.am.mk, Zpz_sc01525.1.g00170.1.sm.mkhc, Zpz_sc02401.1.g00090.1.sm.mkhc,
Zpz_sc00861.1.g00210.1.sm.mkhc, Zpz_sc00143.1.g00550.1.sm.mk, Zpz_sc00157.1.g00290.1.am.mk, Zpz_sc00261.1.g00400.1.sm.mk, Zpz_sc01197.1.g00040.1.sm.mk, Zpz_sc00087.1.g00090.1.sm.mk, Zpz_sc01483.1.g00090.1.am.mk, Zpz_sc01662.1.g00140.1.am.mk, Zpz_sc01269.1.g00110.1.am.mk, Zpz_sc00286.1.g00390.1.sm.mk, Zpz_sc00232.1.g00360.1.sm.mkhc, Zpz_sc00311.1.g00490.1.sm.mk, Zpz_sc00016.1.g00870.1.sm.mkhc, Zpz_sc04638.1.g00010.1.sm.mkhc, Zpz_sc02677.1.g00030.1.am.mkhc, Zpz_sc00241.1.g00400.1.sm.mkhc, Zpz_sc00115.1.g00050.1.sm.mk, Zpz_sc01770.1.g00110.1.sm.mkhc, Zpz_sc01002.1.g00130.1.am.mk, Zpz_sc00168.1.g00100.1.sm.mkhc, Zpz_sc03025.1.g00010.1.sm.mk, Zpz_sc03573.1.g00070.1.sm.mkhc, Zpz_sc00452.1.g00180.1.sm.mkhc, Zpz_sc02131.1.g00100.1.sm.mk, Zpz_sc00058.1.g00160.1.am.mk,
Zpz_sc02013.1.g00190.1.sm.mkhc, Zpz_sc03217.1.g00010.1.am.mk, Zpz_sc00687.1.g00310.1.sm.mk, Zpz_sc01603.1.g00060.1.sm.mkhc, Zpz_sc00461.1.g00210.1.am.mkhc, Zpz_sc02825.1.g00030.1.sm.mkhc, Zpz_sc01705.1.g00050.1.sm.mk, Zpz_sc00232.1.g00210.1.sm.mkhc, Zpz_sc01098.1.g00020.1.sm.mk, Zpz_sc00643.1.g00150.1.sm.mk, Zpz_sc02584.1.g00040.1.sm.mk, Zpz_sc01707.1.g00140.1.am.mk, Zpz_sc00889.1.g00320.1.sm.mk, Zpz_sc00220.1.g00190.1.sm.mk, Zpz_sc01212.1.g00090.1.am.mk, Zpz_sc00926.1.g00100.1.sm.mkhc, Zpz_sc01678.1.g00100.1.sm.mk, Zpz_sc01745.1.g00030.1.sm.mk, Zpz_sc00053.1.g00150.1.sm.mkhc, Zpz_sc02813.1.g00080.1.sm.mkhc, Zpz_sc01770.1.g00070.1.am.mk, Zpz_sc00361.1.g00320.1.am.mk, Zpz_sc02557.1.g00060.1.am.mk, Zpz_sc01341.1.g00090.1.sm.mk, Zpz_sc00039.1.g00080.1.am.mk,
Zpz_sc00109.1.g00580.1.am.mkhc, Zpz_sc01230.1.g00190.1.sm.mkhc, Zpz_sc03852.1.g00050.1.am.mk, Zpz_sc00346.1.g00110.1.sm.mk, Zpz_sc00916.1.g00160.1.sm.mkhc, Zpz_sc02817.1.g00020.1.am.mkhc, Zpz_sc04086.1.g00010.1.am.mk, Zpz_sc02446.1.g00110.1.am.mk, Zpz_sc00580.1.g00170.1.am.mk, Zpz_sc04519.1.g00050.1.sm.mkhc, Zpz_sc00438.1.g00250.1.sm.mk, Zpz_sc00999.1.g00040.1.sm.mkhc, Zpz_sc00223.1.g00120.1.sm.mkhc, Zpz_sc00316.1.g00170.1.sm.mkhc, Zpz_sc01310.1.g00030.1.sm.mkhc, Zpz_sc00615.1.g00200.1.sm.mk, Zpz_sc02304.1.g00050.1.sm.mk, Zpz_sc00002.1.g00230.1.sm.mkhc, Zpz_sc01163.1.g00100.1.sm.mk, Zpz_sc00070.1.g00250.1.sm.mk, Zpz_sc00361.1.g00080.1.sm.mkhc, Zpz_sc00086.1.g00540.1.sm.mkhc, Zpz_sc01156.1.g00010.1.sm.mk, Zpz_sc04151.1.g00020.1.sm.mk, Zpz_sc01187.1.g00090.1.am.mk,
Zpz_sc03060.1.g00040.1.am.mk, Zpz_sc02633.1.g00040.1.sm.mkhc, Zpz_sc04340.1.g00010.1.am.mk, Zpz_sc00238.1.g00060.1.sm.mkhc, Zpz_sc00336.1.g00070.1.sm.mkhc, Zpz_sc00587.1.g00130.1.sm.mkhc, Zpz_sc01871.1.g00070.1.sm.mkhc, Zpz_sc00391.1.g00240.1.sm.mkhc, Zpz_sc00379.1.g00270.1.am.mk, Zpz_sc01122.1.g00010.1.sm.mkhc, Zpz_sc00155.1.g00330.1.am.mkhc, Zpz_sc00559.1.g00270.1.am.mk, Zpz_sc02997.1.g00040.1.sm.mkhc, Zpz_sc00228.1.g00150.1.sm.mk, Zpz_sc00733.1.g00220.1.am.mk, Zpz_sc00157.1.g00610.1.sm.mk, Zpz_sc00002.1.g01170.1.am.mk, Zpz_sc00019.1.g00220.1.am.mkhc, Zpz_sc00013.1.g00520.1.am.mk, Zpz_sc00700.1.g00120.1.am.mk, Zpz_sc00190.1.g00170.1.am.mkhc, Zpz_sc00090.1.g00660.1.am.mk, Zpz_sc00426.1.g00330.1.sm.mk, Zpz_sc00344.1.g00080.1.am.mkhc, Zpz_sc02349.1.g00080.1.sm.mkhc,
Zpz_sc03470.1.g00020.1.am.mk, Zpz_sc00055.1.g00660.1.am.mkhc, Zpz_sc03355.1.g00010.1.am.mk, Zpz_sc02336.1.g00110.1.am.mk, Zpz_sc02159.1.g00130.1.sm.mkhc, Zpz_sc04145.1.g00010.1.sm.mk, Zpz_sc00035.1.g00840.1.am.mk, Zpz_sc05294.1.g00010.1.am.mkhc, Zpz_sc01882.1.g00090.1.am.mkhc, Zpz_sc04668.1.g00030.1.sm.mkhc, Zpz_sc00857.1.g00300.1.sm.mkhc, Zpz_sc02908.1.g00020.1.sm.mkhc, Zpz_sc01689.1.g00120.1.sm.mk, Zpz_sc00382.1.g00420.1.sm.mkhc, Zpz_sc00150.1.g00110.1.am.mk, Zpz_sc00063.1.g00410.1.am.mk, Zpz_sc00246.1.g00530.1.am.mk, Zpz_sc00727.1.g00110.1.sm.mkhc, Zpz_sc03188.1.g00050.1.am.mk, Zpz_sc00530.1.g00310.1.sm.mkhc, Zpz_sc00560.1.g00200.1.am.mk, Zpz_sc03455.1.g00080.1.am.mk, Zpz_sc00171.1.g00150.1.sm.mkhc, Zpz_sc01740.1.g00110.1.sm.mk, Zpz_sc02372.1.g00080.1.sm.mk,
Zpz_sc00086.1.g00180.1.am.mk, Zpz_sc04280.1.g00070.1.sm.mk, Zpz_sc02356.1.g00020.1.am.mk, Zpz_sc00472.1.g00210.1.sm.mkhc, Zpz_sc00140.1.g00300.1.sm.mkhc, Zpz_sc00588.1.g00370.1.sm.mkhc, Zpz_sc02361.1.g00050.1.sm.mk, Zpz_sc00064.1.g00170.1.sm.mk, Zpz_sc00622.1.g00140.1.sm.mk, Zpz_sc02765.1.g00030.1.sm.mkhc, Zpz_sc00511.1.g00190.1.am.mk, Zpz_sc01212.1.g00080.1.am.mk, Zpz_sc02569.1.g00040.1.am.mk, Zpz_sc00029.1.g00410.1.sm.mkhc, Zpz_sc00168.1.g00430.1.sm.mk, Zpz_sc01427.1.g00150.1.sm.mkhc, Zpz_sc04360.1.g00030.1.am.mk, Zpz_sc00389.1.g00380.1.am.mkhc, Zpz_sc01250.1.g00040.1.sm.mk, Zpz_sc00087.1.g00110.1.sm.mk, Zpz_sc00107.1.g00510.1.sm.mk, Zpz_sc00957.1.g00120.1.sm.mkhc, Zpz_sc02932.1.g00050.1.sm.mkhc, Zpz_sc00159.1.g00090.1.sm.mkhc, Zpz_sc00351.1.g00260.1.sm.mk,
Zpz_sc00692.1.g00030.1.am.mkhc, Zpz_sc00407.1.g00070.1.am.mk, Zpz_sc04732.1.g00020.1.am.mk, Zpz_sc01239.1.g00080.1.sm.mkhc, Zpz_sc00109.1.g00530.1.sm.mkhc, Zpz_sc02405.1.g00070.1.sm.mkhc, Zpz_sc00150.1.g00470.1.am.mk, Zpz_sc00663.1.g00060.1.sm.mkhc, Zpz_sc00865.1.g00090.1.sm.mk, Zpz_sc00689.1.g00100.1.sm.mk, Zpz_sc01893.1.g00170.1.sm.mk, Zpz_sc01689.1.g00150.1.sm.mkhc, Zpz_sc00537.1.g00140.1.sm.mkhc, Zpz_sc02613.1.g00010.1.sm.mk, Zpz_sc00598.1.g00130.1.sm.mkhc, Zpz_sc00027.1.g00340.1.sm.mkhc, Zpz_sc00593.1.g00110.1.am.mk, Zpz_sc00280.1.g00040.1.am.mk, Zpz_sc01496.1.g00030.1.am.mk, Zpz_sc01935.1.g00020.1.am.mk, Zpz_sc00009.1.g00300.1.sm.mkhc, Zpz_sc02144.1.g00130.1.sm.mkhc, Zpz_sc00382.1.g00090.1.sm.mkhc, Zpz_sc04560.1.g00040.1.am.mk, Zpz_sc00782.1.g00270.1.sm.mkhc,
Zpz_sc00109.1.g00210.1.am.mk, Zpz_sc00687.1.g00330.1.sm.mkhc, Zpz_sc00339.1.g00050.1.sm.mk, Zpz_sc00304.1.g00080.1.sm.mk, Zpz_sc00857.1.g00100.1.sm.mkhc, Zpz_sc01861.1.g00040.1.am.mk, Zpz_sc02419.1.g00080.1.am.mkhc, Zpz_sc00274.1.g00230.1.sm.mkhc, Zpz_sc01511.1.g00040.1.sm.mk, Zpz_sc03281.1.g00070.1.am.mk, Zpz_sc00037.1.g00200.1.am.mk, Zpz_sc00676.1.g00150.1.sm.mkhc, Zpz_sc01516.1.g00100.1.am.mk, Zpz_sc00893.1.g00210.1.sm.mk, Zpz_sc00388.1.g00060.1.am.mk, Zpz_sc01699.1.g00030.1.am.mkhc, Zpz_sc00535.1.g00380.1.sm.mk, Zpz_sc01762.1.g00010.1.am.mk, Zpz_sc01141.1.g00090.1.sm.mkhc, Zpz_sc04193.1.g00010.1.am.mk, Zpz_sc01453.1.g00040.1.sm.mkhc, Zpz_sc00053.1.g00310.1.sm.mkhc, Zpz_sc00088.1.g00520.1.am.mk, Zpz_sc00745.1.g00110.1.am.mk, Zpz_sc00235.1.g00510.1.sm.mkhc,
Zpz_sc00318.1.g00050.1.sm.mk, Zpz_sc02284.1.g00010.1.sm.mkhc, Zpz_sc01248.1.g00020.1.sm.mk, Zpz_sc00155.1.g00350.1.am.mk, Zpz_sc00347.1.g00120.1.am.mk, Zpz_sc02116.1.g00080.1.sm.mkhc, Zpz_sc01827.1.g00100.1.am.mk, Zpz_sc00773.1.g00020.1.sm.mkhc, Zpz_sc00155.1.g00320.1.am.mk, Zpz_sc05188.1.g00010.1.am.mk, Zpz_sc00957.1.g00130.1.sm.mkhc, Zpz_sc01011.1.g00050.1.am.mk, Zpz_sc00916.1.g00080.1.sm.mk, Zpz_sc02237.1.g00040.1.sm.mkhc, Zpz_sc00015.1.g00990.1.sm.mk, Zpz_sc02218.1.g00080.1.am.mkhc, Zpz_sc01066.1.g00240.1.sm.mkhc, Zpz_sc04269.1.g00010.1.am.mk, Zpz_sc00197.1.g00480.1.am.mkhc, Zpz_sc00111.1.g00230.1.am.mk, Zpz_sc00406.1.g00440.1.sm.mkhc, Zpz_sc00797.1.g00290.1.sm.mkhc, Zpz_sc00544.1.g00100.1.sm.mkhc, Zpz_sc01972.1.g00090.1.am.mk, Zpz_sc00169.1.g00110.1.sm.mkhc,
Zpz_sc00143.1.g00540.1.sm.mkhc, Zpz_sc00598.1.g00250.1.sm.mkhc, Zpz_sc00894.1.g00060.1.am.mkhc, Zpz_sc00821.1.g00060.1.am.mkhc, Zpz_sc00367.1.g00030.1.am.mk, Zpz_sc01396.1.g00010.1.sm.mk, Zpz_sc01454.1.g00190.1.sm.mk, Zpz_sc03688.1.g00020.1.am.mk, Zpz_sc00095.1.g00710.1.sm.mk, Zpz_sc00843.1.g00140.1.sm.mkhc, Zpz_sc00194.1.g00110.1.am.mk, Zpz_sc01827.1.g00130.1.sm.mk, Zpz_sc01689.1.g00190.1.am.mk, Zpz_sc01840.1.g00030.1.sm.mkhc, Zpz_sc03084.1.g00020.1.sm.mkhc, Zpz_sc00171.1.g00490.1.sm.mk, Zpz_sc01483.1.g00100.1.sm.mk, Zpz_sc04341.1.g00010.1.am.mk, Zpz_sc03016.1.g00040.1.am.mk, Zpz_sc01668.1.g00030.1.sm.mk, Zpz_sc01581.1.g00040.1.am.mkhc, Zpz_sc00763.1.g00070.1.sm.mkhc, Zpz_sc00337.1.g00320.1.sm.mk, Zpz_sc02680.1.g00110.1.am.mk, Zpz_sc01112.1.g00010.1.am.mk,
Zpz_sc02416.1.g00020.1.sm.mkhc, Zpz_sc00857.1.g00190.1.sm.mkhc, Zpz_sc04037.1.g00040.1.sm.mk, Zpz_sc01269.1.g00190.1.es.mkhc, Zpz_sc00077.1.g00170.1.sm.mk, Zpz_sc00472.1.g00360.1.am.mkhc, Zpz_sc01518.1.g00050.1.sm.mkhc, Zpz_sc00227.1.g00450.1.am.mk, Zpz_sc00013.1.g01230.1.sm.mk, Zpz_sc01824.1.g00170.1.am.mk, Zpz_sc00350.1.g00140.1.sm.mkhc, Zpz_sc02816.1.g00060.1.am.mk, Zpz_sc03649.1.g00050.1.am.mk, Zpz_sc01822.1.g00080.1.sm.mkhc, Zpz_sc00194.1.g00500.1.sm.mkhc, Zpz_sc01915.1.g00090.1.sm.mkhc, Zpz_sc01478.1.g00220.1.am.mk, Zpz_sc02067.1.g00080.1.sm.mkhc, Zpz_sc01068.1.g00070.1.am.mk, Zpz_sc03391.1.g00040.1.sm.mk, Zpz_sc03200.1.g00060.1.sm.mkhc, Zpz_sc02633.1.g00050.1.sm.mk, Zpz_sc00232.1.g00480.1.sm.mkhc, Zpz_sc01770.1.g00100.1.sm.mk, Zpz_sc00278.1.g00340.1.am.mk,
Zpz_sc01510.1.g00080.1.am.mk, Zpz_sc01623.1.g00100.1.sm.mkhc, Zpz_sc01998.1.g00030.1.sm.mk, Zpz_sc01610.1.g00080.1.am.mk, Zpz_sc02075.1.g00170.1.sm.mkhc, Zpz_sc00030.1.g00640.1.am.mkhc, Zpz_sc05003.1.g00010.1.am.mk, Zpz_sc00080.1.g00220.1.am.mkhc, Zpz_sc01396.1.g00070.1.sm.mkhc, Zpz_sc00016.1.g01160.1.sm.mkhc, Zpz_sc00346.1.g00400.1.sm.mk, Zpz_sc00096.1.g00590.1.am.mkhc, Zpz_sc01068.1.g00010.1.am.mkhc, Zpz_sc00044.1.g00010.1.sm.mkhc, Zpz_sc00011.1.g00600.1.am.mk, Zpz_sc00804.1.g00230.1.sm.mkhc, Zpz_sc02862.1.g00020.1.sm.mk, Zpz_sc00470.1.g00110.1.sm.mkhc, Zpz_sc05037.1.g00030.1.sm.mk, Zpz_sc00033.1.g00740.1.am.mk, Zpz_sc00338.1.g00170.1.sm.mkhc, Zpz_sc00016.1.g00440.1.sm.mkhc, Zpz_sc01482.1.g00080.1.sm.mkhc, Zpz_sc00937.1.g00180.1.sm.mkhc, Zpz_sc04373.1.g00010.1.sm.mkhc,
Zpz_sc00907.1.g00260.1.sm.mk, Zpz_sc01149.1.g00040.1.sm.mk, Zpz_sc00002.1.g01590.1.sm.mkhc, Zpz_sc01238.1.g00060.1.sm.mkhc, Zpz_sc02075.1.g00180.1.sm.mk, Zpz_sc00029.1.g00400.1.sm.mkhc, Zpz_sc00999.1.g00070.1.am.mk, Zpz_sc03023.1.g00030.1.am.mk, Zpz_sc05099.1.g00020.1.am.mk, Zpz_sc03377.1.g00050.1.sm.mk, Zpz_sc00002.1.g00740.1.am.mk, Zpz_sc01101.1.g00210.1.sm.mkhc, Zpz_sc00940.1.g00080.1.sm.mkhc, Zpz_sc01250.1.g00030.1.am.mk, Zpz_sc04215.1.g00040.1.am.mk, Zpz_sc00892.1.g00060.1.sm.mk, Zpz_sc00002.1.g01780.1.sm.mk, Zpz_sc00631.1.g00260.1.sm.mkhc, Zpz_sc00062.1.g00070.1.sm.mkhc, Zpz_sc00277.1.g00140.1.am.mkhc, Zpz_sc00619.1.g00030.1.sm.mkhc, Zpz_sc01272.1.g00240.1.sm.mk, Zpz_sc02346.1.g00120.1.sm.mkhc, Zpz_sc04541.1.g00010.1.am.mk, Zpz_sc00438.1.g00270.1.am.mkhc,
Zpz_sc04193.1.g00020.1.am.mk, Zpz_sc00318.1.g00160.1.sm.mkhc, Zpz_sc00919.1.g00190.1.sm.mk, Zpz_sc00844.1.g00170.1.sm.mkhc, Zpz_sc00515.1.g00130.1.am.mk, Zpz_sc00778.1.g00140.1.sm.mkhc, Zpz_sc00406.1.g00280.1.am.mk, Zpz_sc00298.1.g00240.1.am.mkhc, Zpz_sc00228.1.g00270.1.am.mk, Zpz_sc01067.1.g00120.1.sm.mk, Zpz_sc01036.1.g00050.1.sm.mkhc, Zpz_sc00606.1.g00340.1.sm.mkhc, Zpz_sc01547.1.g00030.1.am.mkhc, Zpz_sc00110.1.g00110.1.am.mkhc, Zpz_sc00866.1.g00150.1.sm.mkhc, Zpz_sc00332.1.g00170.1.sm.mkhc, Zpz_sc01713.1.g00100.1.am.mk, Zpz_sc00849.1.g00020.1.sm.mkhc, Zpz_sc01437.1.g00020.1.am.mk, Zpz_sc01346.1.g00030.1.sm.mkhc, Zpz_sc00107.1.g00220.1.am.mkhc, Zpz_sc01192.1.g00040.1.am.mk, Zpz_sc03832.1.g00020.1.am.mk, Zpz_sc00008.1.g01300.1.am.mk, Zpz_sc00141.1.g00340.1.sm.mk,
Zpz_sc00891.1.g00090.1.am.mk, Zpz_sc00443.1.g00360.1.am.mk, Zpz_sc01913.1.g00100.1.am.mk, Zpz_sc02679.1.g00060.1.am.mk, Zpz_sc01921.1.g00080.1.sm.mkhc, Zpz_sc02735.1.g00050.1.am.mkhc, Zpz_sc00580.1.g00060.1.sm.mkhc, Zpz_sc00114.1.g00040.1.sm.mk, Zpz_sc00024.1.g00480.1.am.mkhc, Zpz_sc00001.1.g02600.1.sm.mk, Zpz_sc00055.1.g00340.1.sm.mkhc, Zpz_sc01694.1.g00020.1.sm.mkhc, Zpz_sc00096.1.g00610.1.sm.mkhc, Zpz_sc00001.1.g01160.1.sm.mkhc, Zpz_sc00946.1.g00190.1.sm.mkhc, Zpz_sc03388.1.g00080.1.am.mk, Zpz_sc00011.1.g00530.1.am.mk, Zpz_sc02148.1.g00070.1.sm.mkhc, Zpz_sc02592.1.g00040.1.sm.mkhc, Zpz_sc02558.1.g00050.1.sm.mkhc, Zpz_sc03273.1.g00050.1.sm.mkhc, Zpz_sc00680.1.g00020.1.sm.mkhc, Zpz_sc03114.1.g00040.1.am.mk, Zpz_sc01202.1.g00140.1.am.mkhc, Zpz_sc00452.1.g00300.1.sm.mkhc,
Zpz_sc03533.1.g00030.1.sm.mk, Zpz_sc01042.1.g00260.1.sm.mk, Zpz_sc01230.1.g00220.1.am.mkhc, Zpz_sc00060.1.g00930.1.am.mkhc, Zpz_sc00084.1.g00030.1.sm.mk, Zpz_sc01192.1.g00030.1.sm.mkhc, Zpz_sc00900.1.g00280.1.am.mkhc, Zpz_sc02964.1.g00020.1.am.mk, Zpz_sc00088.1.g00510.1.am.mk, Zpz_sc01091.1.g00050.1.am.mk, Zpz_sc00933.1.g00070.1.sm.mkhc, Zpz_sc00004.1.g00340.1.sm.mkhc, Zpz_sc00517.1.g00370.1.sm.mk, Zpz_sc00246.1.g00390.1.sm.mkhc, Zpz_sc01702.1.g00110.1.am.mk, Zpz_sc01210.1.g00230.1.am.mk, Zpz_sc02717.1.g00030.1.sm.mkhc, Zpz_sc00146.1.g00550.1.sm.mkhc, Zpz_sc04844.1.g00020.1.am.mk, Zpz_sc00124.1.g00340.1.am.mk, Zpz_sc02902.1.g00100.1.sm.mk, Zpz_sc00004.1.g00020.1.am.mk, Zpz_sc01783.1.g00080.1.sm.mkhc, Zpz_sc04823.1.g00030.1.am.mk, Zpz_sc00653.1.g00110.1.am.mk,
Zpz_sc00693.1.g00090.1.am.mkhc, Zpz_sc02312.1.g00040.1.sm.mkhc, Zpz_sc00060.1.g00020.1.sm.mkhc, Zpz_sc02454.1.g00080.1.sm.mkhc, Zpz_sc00031.1.g00870.1.es.mkhc, Zpz_sc00472.1.g00200.1.sm.mkhc, Zpz_sc01914.1.g00140.1.am.mk, Zpz_sc00167.1.g00260.1.am.mk, Zpz_sc00346.1.g00140.1.sm.mk, Zpz_sc01112.1.g00110.1.sm.mkhc, Zpz_sc03960.1.g00030.1.am.mk, Zpz_sc00316.1.g00390.1.am.mk, Zpz_sc04315.1.g00010.1.sm.mkhc, Zpz_sc00053.1.g00140.1.am.mk, Zpz_sc00735.1.g00120.1.sm.mkhc, Zpz_sc00865.1.g00160.1.am.mk, Zpz_sc00803.1.g00180.1.sm.mkhc, Zpz_sc00013.1.g01280.1.sm.mk, Zpz_sc01162.1.g00080.1.sm.mkhc, Zpz_sc01421.1.g00040.1.sm.mk, Zpz_sc00181.1.g00450.1.sm.mk, Zpz_sc01296.1.g00160.1.sm.mk, Zpz_sc03067.1.g00030.1.am.mk, Zpz_sc00435.1.g00480.1.am.mk, Zpz_sc00744.1.g00150.1.am.mk,
Zpz_sc02016.1.g00130.1.sm.mkhc, Zpz_sc01253.1.g00230.1.sm.mkhc, Zpz_sc00661.1.g00050.1.sm.mk, Zpz_sc00209.1.g00550.1.sm.mkhc, Zpz_sc00876.1.g00020.1.sm.mkhc, Zpz_sc01077.1.g00110.1.sm.mk, Zpz_sc00588.1.g00160.1.sm.mkhc, Zpz_sc02688.1.g00070.1.sm.mkhc, Zpz_sc00148.1.g00400.1.am.mkhc, Zpz_sc02421.1.g00100.1.am.mk, Zpz_sc01014.1.g00070.1.sm.mk, Zpz_sc00013.1.g00730.1.am.mkhc, Zpz_sc01559.1.g00150.1.sm.mkhc, Zpz_sc00145.1.g00040.1.sm.mk, Zpz_sc02442.1.g00150.1.am.mk, Zpz_sc00995.1.g00220.1.sm.mk, Zpz_sc03258.1.g00080.1.sm.mk, Zpz_sc00546.1.g00300.1.sm.mkhc, Zpz_sc02980.1.g00040.1.am.mk, Zpz_sc00371.1.g00390.1.sm.mk, Zpz_sc00257.1.g00350.1.sm.mkhc, Zpz_sc00372.1.g00030.1.sm.mkhc, Zpz_sc03621.1.g00050.1.sm.mk, Zpz_sc01523.1.g00040.1.am.mk, Zpz_sc04074.1.g00070.1.am.mk,
Zpz_sc00409.1.g00030.1.sm.mkhc, Zpz_sc01871.1.g00120.1.sm.mkhc, Zpz_sc00135.1.g00300.1.am.mk, Zpz_sc03229.1.g00080.1.am.mkhc, Zpz_sc03231.1.g00030.1.sm.mk, Zpz_sc00018.1.g00360.1.sm.mkhc, Zpz_sc02646.1.g00030.1.am.mk, Zpz_sc00309.1.g00040.1.am.mk, Zpz_sc01429.1.g00210.1.sm.mk, Zpz_sc00259.1.g00140.1.sm.mkhc, Zpz_sc00374.1.g00120.1.am.mk, Zpz_sc01422.1.g00120.1.sm.mkhc, Zpz_sc00087.1.g00200.1.sm.mkhc, Zpz_sc02153.1.g00150.1.am.mk, Zpz_sc00932.1.g00090.1.sm.mk, Zpz_sc00243.1.g00170.1.am.mkhc, Zpz_sc00393.1.g00040.1.sm.mkhc, Zpz_sc04062.1.g00010.1.sm.mkhc, Zpz_sc01828.1.g00060.1.sm.mkhc, Zpz_sc00838.1.g00140.1.sm.mkhc, Zpz_sc00048.1.g00350.1.sm.mk, Zpz_sc00075.1.g00230.1.am.mk, Zpz_sc03260.1.g00030.1.am.mkhc, Zpz_sc01841.1.g00120.1.am.mkhc, Zpz_sc02331.1.g00010.1.am.mk,
Zpz_sc00900.1.g00040.1.am.mk, Zpz_sc03062.1.g00030.1.sm.mk, Zpz_sc00217.1.g00040.1.sm.mkhc, Zpz_sc00632.1.g00040.1.sm.mk, Zpz_sc01074.1.g00060.1.sm.mkhc, Zpz_sc00764.1.g00230.1.sm.mk, Zpz_sc00605.1.g00020.1.sm.mkhc, Zpz_sc00371.1.g00050.1.sm.mkhc, Zpz_sc01525.1.g00150.1.sm.mkhc, Zpz_sc00022.1.g00080.1.am.mk, Zpz_sc00001.1.g00670.1.sm.mkhc, Zpz_sc02391.1.g00100.1.sm.mkhc, Zpz_sc00650.1.g00080.1.am.mk, Zpz_sc03089.1.g00010.1.sm.mkhc, Zpz_sc01812.1.g00060.1.am.mkhc, Zpz_sc01038.1.g00150.1.sm.mk, Zpz_sc00001.1.g01250.1.am.mk, Zpz_sc00172.1.g00280.1.sm.mkhc, Zpz_sc00150.1.g00450.1.sm.mkhc, Zpz_sc00292.1.g00340.1.sm.mkhc, Zpz_sc00105.1.g00060.1.sm.mk, Zpz_sc01463.1.g00160.1.am.mk, Zpz_sc01101.1.g00220.1.sm.mk, Zpz_sc00533.1.g00110.1.am.mk, Zpz_sc00621.1.g00190.1.sm.mkhc,
Zpz_sc02550.1.g00010.1.sm.mkhc, Zpz_sc00346.1.g00410.1.sm.mk, Zpz_sc00792.1.g00040.1.sm.mk, Zpz_sc00634.1.g00150.1.am.mkhc, Zpz_sc03183.1.g00070.1.sm.mkhc, Zpz_sc00556.1.g00050.1.sm.mkhc, Zpz_sc00979.1.g00170.1.sm.mk, Zpz_sc00544.1.g00020.1.am.mk, Zpz_sc01528.1.g00090.1.am.mk, Zpz_sc00060.1.g00870.1.sm.mk, Zpz_sc00040.1.g00130.1.sm.mkhc, Zpz_sc04706.1.g00020.1.sm.mkhc, Zpz_sc02647.1.g00120.1.sm.mk, Zpz_sc00047.1.g00020.1.am.mkhc, Zpz_sc00034.1.g00280.1.sm.mkhc, Zpz_sc01603.1.g00080.1.am.mk, Zpz_sc01491.1.g00090.1.am.mkhc, Zpz_sc00675.1.g00230.1.sm.mkhc, Zpz_sc01143.1.g00060.1.am.mk, Zpz_sc00829.1.g00130.1.sm.mkhc, Zpz_sc02117.1.g00170.1.am.mk, Zpz_sc01460.1.g00090.1.am.mkhc, Zpz_sc00702.1.g00070.1.sm.mkhc, Zpz_sc01720.1.g00020.1.am.mkhc, Zpz_sc00990.1.g00190.1.sm.mkhc,
Zpz_sc01329.1.g00130.1.sm.mk, Zpz_sc00174.1.g00230.1.sm.mkhc, Zpz_sc00276.1.g00290.1.am.mk, Zpz_sc00003.1.g00190.1.am.mk, Zpz_sc04515.1.g00070.1.am.mk, Zpz_sc01696.1.g00140.1.am.mk, Zpz_sc01276.1.g00010.1.am.mk, Zpz_sc00379.1.g00260.1.am.mk, Zpz_sc00801.1.g00070.1.am.mk, Zpz_sc00929.1.g00190.1.sm.mk, Zpz_sc00459.1.g00040.1.sm.mkhc, Zpz_sc03054.1.g00040.1.sm.mkhc, Zpz_sc01277.1.g00210.1.am.mk, Zpz_sc00208.1.g00040.1.am.mk, Zpz_sc01913.1.g00120.1.am.mk, Zpz_sc00780.1.g00250.1.sm.mk, Zpz_sc00134.1.g00260.1.es.mkhc, Zpz_sc02720.1.g00080.1.am.mk, Zpz_sc00421.1.g00180.1.am.mk, Zpz_sc00032.1.g00050.1.am.mk, Zpz_sc00341.1.g00380.1.am.mkhc, Zpz_sc01443.1.g00120.1.sm.mk, Zpz_sc00547.1.g00020.1.am.mk, Zpz_sc02391.1.g00110.1.sm.mk, Zpz_sc02114.1.g00180.1.am.mk
